A KEGG organism pathway
Organism: Achromobacter mucicolens (Prokaryotes > Bacteria > Betaproteobacteria > Achromobacter)
The steps and any description are KEGG's general ones. This genome's genes are matched to them by orthology.
Only part of this genome's gene assignments is listed here.

## Reactions
  4-Methylcatechol => 3-Methyl-cis,cis-hexadienedioate. 4-Methylcatechol + Oxygen <=> 3-Methyl-cis,cis-hexadienedioate (R05299, EC 1.13.11.1). Catalysed by catechol 1,2-dioxygenase: catA (PE062_18445).

Name of this pathway: Toluene degradation - Achromobacter mucicolens
KEGG pathway amui00623
Class: Metabolism > Xenobiotics biodegradation and metabolism
